Organism: Zostera marina
Source: MapMan bin assignment (PLAZA 5.0)

Genes assigned to this bin (2):
- Zosma05g33620
- Zosma03g20870

MapMan bin: Phytohormone action > salicylic acid > conjugation and degradation > salicylic acid 3-hydroxylase (DLO)
Identifier: 11.8.3.4
Parent bin: Phytohormone action > salicylic acid > conjugation and degradation
